Organism: Cellvibrio mixtus. Proteins placed by automatic annotation (unreviewed entries).

Member: ribonucleoside-diphosphate reductase (EC 1.17.4.1). Genes: CBP51_01375 (A0A266Q7D9)
  a 2'-deoxyribonucleoside 5'-diphosphate + [thioredoxin]-disulfide + H2O = a ribonucleoside 5'-diphosphate + [thioredoxin]-dithiol [RHEA:23252]
Other members. Genes: CBP51_01380 (A0A266Q8N2)

Pathway: DNA replication (genetic information processing) in Cellvibrio mixtus.
